L-tryptophan degradation via kynurenine pathway in Colletotrichum chlorophyti

Class: Amino-acid degradation. Proteins placed by automatic annotation (unreviewed entries).

Sub-pathway: L-kynurenine from L-tryptophan
Step 2 of 2: arylformamidase (EC 3.5.1.9). Genes: CCHL11_09464 (A0A1Q8S1V7)
  N-formyl-L-kynurenine + H2O = L-kynurenine + formate + H(+) [RHEA:13009]
